Organism: Amborella trichopoda
Source: MapMan bin assignment (PLAZA 5.0)

Genes assigned to this bin (3):
- ATR0686G042
- ATR0712G055
- ATR0736G046

MapMan bin: Multi-process regulation > Rop-GTPase regulatory system > guanine nucleotide dissociation inhibitor (RopGDI)
Identifier: 27.4.4
Parent bin: Multi-process regulation > Rop-GTPase regulatory system
